Clusters of the STRING functional association network
Organism: Mesocricetus auratus

Mixed, incl. Homophilic cell adhesion via plasma membrane adhesion molecules: ENSMAUP00000001681, ENSMAUP00000006048, ENSMAUP00000008112, ENSMAUP00000017042, ENSMAUP00000023448
Mixed, incl. SERTA motif, and p25-alpha: Dsel, Ccdc3, Sertad2, Echdc3, Nkd2, Stpg1, Proser2, Fam107a, Tppp3, Sertad3, Smtnl1, Rnf208, Sapcd2
Mixed, incl. Chondroitin AC/alginate lyase, and Specifically androgen-regulated gene protein: Dsel, Ccdc3, Sertad2, Echdc3, Proser2
Mixed, incl. Protein STPG4, and Golgi vesicle fusion to target membrane: Nkd2, Stpg1, Sertad3, Smtnl1, Rnf208
Mostly uncharacterized, incl. Taxilin family, and TMEM14 family: Vsig10, Sertm1, Tepp, Tmem14c, Sntn, Mpc1, Trabd2b, Usb1, Schip1, Ccdc28b, Kiaa2026, Heatr5a, Dennd2d, Ttc17, Fam174a, CUNH1orf122, Shisa8, LOC101831110, Ccdc28a, Pifo, Bscl2, Glyatl3, Tmem236, Znrd2, Fam216b, Mpc2, Tmem164, Tmem14a, Slc25a45, Tmem168, Heatr5b, Slc5a9, Txlng, Ccdc158, Txlna, Smim3, Cdhr3, Txlnb, CUNH1orf52, Slc16a13, Fam50a, Tmem234, Smim1, CUNH20orf85
Mostly uncharacterized, incl. Taxilin family, and TMEM14 family: Vsig10, Sertm1, Tmem14c, Sntn, Schip1, Ccdc28b, Heatr5a, Dennd2d, Ttc17, Fam174a, CUNH1orf122, Shisa8, LOC101831110, Ccdc28a, Pifo, Bscl2, Glyatl3, Tmem236, Fam216b, Tmem164, Tmem14a, Tmem168, Heatr5b, Txlng, Ccdc158, Txlna, Smim3, Cdhr3, Txlnb, CUNH1orf52, Tmem234, Smim1, CUNH20orf85
Mostly uncharacterized, incl. NAD+ kinase activity, and FAM216B protein family: Vsig10, Sntn, Schip1, Heatr5a, Dennd2d, Ttc17, Fam174a, Shisa8, Pifo, Bscl2, Glyatl3, Fam216b, Tmem168, Heatr5b, Smim3, Cdhr3, CUNH1orf52, Smim1, CUNH20orf85
Mostly uncharacterized, incl. Protein of unknown function DUF1180, and Regulation of phosphatidic acid biosynthetic process: Vsig10, Schip1, Heatr5a, Ttc17, Fam174a, Bscl2, Glyatl3, Tmem168, Heatr5b, Smim3, Smim1
Mixed, incl. Glycine N-acyltransferase, and Positive regulation of hippo signaling: Vsig10, Schip1, Heatr5a, Ttc17, Glyatl3, Heatr5b
Mixed, incl. FAM216B protein family, and Uncharacterised protein family C20orf85: Sntn, Shisa8, Fam216b, Cdhr3, CUNH20orf85
Mixed, incl. Taxilin family, and TMEM14 family: Sertm1, Tmem14c, CUNH1orf122, LOC101831110, Tmem236, Tmem164, Tmem14a, Txlng, Ccdc158, Txlna, Txlnb
Taxilin family: CUNH1orf122, LOC101831110, Txlng, Txlna, Txlnb
Mixed, incl. Mitochondrial pyruvate carrier, and XAP5 protein: Tepp, Mpc1, Trabd2b, Usb1, Kiaa2026, Znrd2, Mpc2, Slc25a45, Slc5a9, Slc16a13, Fam50a
Mitochondrial pyruvate carrier, and XAP5 protein: Mpc1, Znrd2, Mpc2, Slc25a45, Fam50a
Mixed, incl. Keratinization, and FAM76 protein: Vopp1, LOC101833059, Crybg3, LOC101832799, ENSMAUP00000004087, Trmt2a, ENSMAUP00000004566, LOC101844927, LOC101834626, Fam76b, ENSMAUP00000007077, LOC101836224, Crct1, LOC101836469, LOC101831674, Krtap3-1, LOC101832281, Cuedc1, LOC101825415, CUNH5orf51, Krtap22-2, ENSMAUP00000015398, Mdfic, Lrrc75b, Tmem218, Cuedc2, ENSMAUP00000017590, Fam76a, Krtap7-1, Krtap11-1, Krtap8-1, LOC101834371, Krtap15, LOC101833936, Gucd1, Tmem207, LOC106021604, Dazap2, Shisal2a, Shisal1, LOC106021184, Ogfod2, LOC101826194, CUNH1orf68, LOC101833586, Wbp1
Keratinization, and Ubiquitin system component CUE: Vopp1, LOC101833059, Crybg3, LOC101832799, ENSMAUP00000004087, Trmt2a, LOC101834626, ENSMAUP00000007077, LOC101836224, Crct1, LOC101836469, LOC101831674, Krtap3-1, LOC101832281, Cuedc1, LOC101825415, Krtap22-2, ENSMAUP00000015398, Mdfic, Tmem218, Cuedc2, ENSMAUP00000017590, Krtap7-1, Krtap11-1, Krtap8-1, LOC101834371, Krtap15, LOC101833936, Tmem207, LOC106021604, Dazap2, Shisal2a, Shisal1, LOC106021184, Ogfod2, LOC101826194, CUNH1orf68, LOC101833586, Wbp1
Mixed, incl. Keratin-associated protein, and Keratin-associated matrix: LOC101833059, LOC101832799, ENSMAUP00000004087, LOC101834626, ENSMAUP00000007077, LOC101836224, Crct1, LOC101836469, LOC101831674, Krtap3-1, LOC101832281, LOC101825415, Krtap22-2, ENSMAUP00000015398, Mdfic, ENSMAUP00000017590, Krtap7-1, Krtap11-1, Krtap8-1, LOC101834371, Krtap15, LOC101833936, Dazap2, LOC106021184, LOC101826194, CUNH1orf68, LOC101833586
Mixed, incl. Keratin-associated protein, and Keratin-associated matrix: LOC101833059, ENSMAUP00000004087, LOC101834626, ENSMAUP00000007077, LOC101831674, Krtap3-1, LOC101832281, LOC101825415, Krtap22-2, ENSMAUP00000015398, ENSMAUP00000017590, Krtap7-1, Krtap11-1, Krtap8-1, LOC101834371, Krtap15, LOC101833936, Dazap2, LOC106021184, LOC101826194, LOC101833586
Mixed, incl. Keratin, high-sulphur matrix protein, and Keratin-associated protein, PMG type: LOC101831674, Krtap3-1, LOC101825415, ENSMAUP00000015398, ENSMAUP00000017590, Krtap7-1, Krtap11-1, Krtap8-1, Krtap15, LOC101833936, LOC106021184
Keratin-associated protein, PMG type, and Keratin-associated protein, type6/8/16/19/20/21: Krtap7-1, Krtap11-1, Krtap8-1, Krtap15, LOC101833936
Keratin-associated matrix, and Mitogen-activated protein kinase kinase kinase binding: ENSMAUP00000004087, ENSMAUP00000007077, Krtap22-2, LOC101834371, Dazap2
Viral envelope protein, and MyoD family inhibitor: LOC101836224, Crct1, LOC101836469, Mdfic, CUNH1orf68
Shisa family, and Transmembrane 52: Vopp1, Tmem207, LOC106021604, Shisal2a, Shisal1
FAM76 protein, and NuRD complex binding: ENSMAUP00000004566, LOC101844927, Fam76b, CUNH5orf51, Fam76a
Mostly uncharacterized, incl. Cysteine-rich hydrophobic domain-containing protein 1/2, and Pleckstrin homology domain-containing family O member 1/2: Gprin3, Ppp1r15b, Sh3bgrl2, Chic1, CUNH11orf94, Stbd1, Mpzl3, Adgrf3, Znf346, Fam170a, 4930451I11Rik, Cd164l2, Clcc1, ENSMAUP00000011859, Cyren, Chic2, Smagp, LOC106022875, LOC106022314, Fam129c, Tmem79, LOC101835991, Fam229a, Llcfc1, Adig, CUNH11orf80, Plekho1, Plekho2, LOC101835864, CUNH8orf76, Itpripl1, CUNH8orf58
Mostly uncharacterized, incl. FAM229 protein, and CD164-related protein: CUNH11orf94, Stbd1, Adgrf3, Znf346, Fam170a, Cd164l2, LOC101835991, Fam229a, Adig, Plekho2, LOC101835864, Itpripl1, CUNH8orf58
Mixed, incl. CD164-related protein, and Spermatogenesis-associated protein 46-like: Adgrf3, Znf346, Fam170a, Cd164l2, Plekho2, LOC101835864, CUNH8orf58
Mixed, incl. Uropod organization, and Negative regulation of fibroblast migration: Arhgap30, Coro1a, Arhgap9, Tbc1d10c, Arhgap4
Mixed, incl. Fusion of sperm to egg plasma membrane involved in single fertilization, and Muscle cell projection: Gprin3, Ppp1r15b, Sh3bgrl2, 4930451I11Rik, Clcc1, ENSMAUP00000011859, Cyren, Smagp, LOC106022875, LOC106022314, Fam129c, Llcfc1, CUNH11orf80, Plekho1, CUNH8orf76
Mixed, incl. Phosphatase-1 catalytic subunit binding region, and G protein-regulated inducer of neurite outgrowth: Gprin3, Ppp1r15b, Sh3bgrl2, 4930451I11Rik, Cyren, Smagp, LOC106022314, Fam129c, Llcfc1, CUNH11orf80
Mixed, incl. Phosphatase-1 catalytic subunit binding region, and Negative regulation of antigen processing and presentation of peptide antigen via MHC class I: Ppp1r15b, 4930451I11Rik, LOC106022314, Llcfc1, CUNH11orf80
Mixed, incl. G protein-regulated inducer of neurite outgrowth, and Niban-like: Gprin3, Sh3bgrl2, Cyren, Smagp, Fam129c
Mostly uncharacterized, incl. Magnesium ion homeostasis, and Protein-tyrosine phosphatase: ENSMAUP00000000068, Fam49a, Ptp4a1, Rflna, Bsph1, Tinagl1, Fgfbp3, LOC101843147, Slc41a2, ENSMAUP00000007596, Tnfaip8l1, Gpr89, Unk, Mrs2, LOC101823252, Tnfaip8, Best3, Cnnm4, Tuft1, Ttyh1, Slc25a37, Slc41a1, Rabgap1, Gm17359, Rer1, Myct1, Ptp4a3, Tmem40, Engase, Cnnm2, Unkl, Slc25a28, Bnc2, LOC110343269, Ptprcap, Mllt10, Tinag, Cnnm1, Pvrig, Nucks1, Cnnm3, Dot1l, Ptp4a2, Fam83b, CUNH17orf67
Mostly uncharacterized, incl. CBS domain, and Protein-tyrosine phosphatase: ENSMAUP00000000068, Fam49a, Ptp4a1, Tinagl1, Fgfbp3, LOC101843147, Slc41a2, ENSMAUP00000007596, Tnfaip8l1, Gpr89, Unk, Mrs2, LOC101823252, Tnfaip8, Best3, Cnnm4, Tuft1, Ttyh1, Slc25a37, Rabgap1, Gm17359, Rer1, Myct1, Ptp4a3, Tmem40, Engase, Cnnm2, Unkl, Slc25a28, Ptprcap, Tinag, Cnnm1, Pvrig, Cnnm3, Ptp4a2, Fam83b
Mixed, incl. CBS domain, and Protein-tyrosine phosphatase: ENSMAUP00000000068, Ptp4a1, Tinagl1, Fgfbp3, Slc41a2, Tnfaip8l1, Mrs2, LOC101823252, Tnfaip8, Cnnm4, Slc25a37, Gm17359, Myct1, Ptp4a3, Tmem40, Engase, Cnnm2, Slc25a28, Tinag, Cnnm1, Cnnm3, Ptp4a2, Fam83b
Mixed, incl. CBS domain, and Protein-tyrosine phosphatase: ENSMAUP00000000068, Ptp4a1, Fgfbp3, Slc41a2, Mrs2, LOC101823252, Cnnm4, Slc25a37, Ptp4a3, Cnnm2, Slc25a28, Cnnm1, Cnnm3, Ptp4a2
Protein-tyrosine phosphatase, and CBS domain: ENSMAUP00000000068, Ptp4a1, Cnnm4, Ptp4a3, Cnnm3
Iron import into the mitochondrion, and FGF binding 1: Fgfbp3, Slc41a2, Mrs2, Slc25a37, Slc25a28
Somatomedin B -like domains, and PLD-like domain: Tinagl1, Myct1, Engase, Tinag, Fam83b
Mixed, incl. Unkempt, zinc finger domain 1, and CYFIP-related Rac1 interactor: Fam49a, LOC101843147, ENSMAUP00000007596, Gpr89, Unk, Best3, Tuft1, Ttyh1, Rabgap1, Rer1, Unkl, Ptprcap, Pvrig
